XMP biosynthesis via salvage pathway in Xenorhabdus miraniensis

Class: Purine metabolism. Proteins placed by automatic annotation (unreviewed entries).

Sub-pathway: XMP from xanthine
Step 1 of 1: xanthine phosphoribosyltransferase (EC 2.4.2.22); hypoxanthine phosphoribosyltransferase (EC 2.4.2.8). Genes: gpt (Xmir_02682, A0A2D0JP15)
  XMP + diphosphate = xanthine + 5-phospho-alpha-D-ribose 1-diphosphate [RHEA:10800]
  IMP + diphosphate = hypoxanthine + 5-phospho-alpha-D-ribose 1-diphosphate [RHEA:17973]
  GMP + diphosphate = guanine + 5-phospho-alpha-D-ribose 1-diphosphate [RHEA:25424]
